A KEGG organism pathway
Organism: Hermetia illucens (black soldier fly) (Eukaryotes > Animals > Insects > Diptera)
The steps and any description are KEGG's general ones. This genome's genes are matched to them by orthology.

Reactions:
- 1-(1-Alkenyl)-sn-glycero-3-phosphocholine => sn-Glycero-3-phosphocholine. 1-(1-Alkenyl)-sn-glycero-3-phosphocholine + H2O <=> Aldehyde + sn-Glycero-3-phosphocholine (R02745, EC 3.3.2.2). Catalysed by alkenylglycerophosphocholine hydrolase: 119651949.
- sn-Glycero-3-phosphoethanolamine => 1-(1-Alkenyl)-sn-glycero-3-phosphoethanolamine. 1-(1-Alkenyl)-sn-glycero-3-phosphoethanolamine + H2O <=> Aldehyde + sn-Glycero-3-phosphoethanolamine (R03415, EC 3.3.2.2). Catalysed by alkenylglycerophosphocholine hydrolase: 119651949.
- O-1-Alk-1-enyl-2-acyl-sn-glycero-3-phosphoethanolamine => 1-(1-Alkenyl)-sn-glycero-3-phosphoethanolamine. O-1-Alk-1-enyl-2-acyl-sn-glycero-3-phosphoethanolamine + H2O <=> 1-(1-Alkenyl)-sn-glycero-3-phosphoethanolamine + Carboxylate (R07379, EC 3.1.1.4). Catalysed by secretory phospholipase A2: 119654587, 119654637; calcium-independent phospholipase A2: iPLA2-VIA (119648196).
- O-1-Alk-1-enyl-2-acyl-sn-glycero-3-phosphoethanolamine <=> 1-Alkenyl-2-acylglycerol. O-1-Alk-1-enyl-2-acyl-sn-glycero-3-phosphoethanolamine + CMP <=> 1-Alkenyl-2-acylglycerol + CDP-ethanolamine (R07384, EC 2.7.8.1). Catalysed by ethanolaminephosphotransferase: 119652772, bbc (119653478), 119658215.
- O-1-Alk-1-enyl-2-acyl-sn-glycero-3-phosphoethanolamine => 2-Acyl-1-(1-alkenyl)-sn-glycero-3-phosphate. O-1-Alk-1-enyl-2-acyl-sn-glycero-3-phosphoethanolamine + H2O <=> 2-Acyl-1-(1-alkenyl)-sn-glycero-3-phosphate + Ethanolamine (R07385, EC 3.1.4.4). Catalysed by phospholipase D1/2: Pld (119656008); phospholipase D3/4: 119657648.
- 2-Acetyl-1-alkyl-sn-glycero-3-phosphocholine => 1-Organyl-2-lyso-sn-glycero-3-phosphocholine. 2-Acetyl-1-alkyl-sn-glycero-3-phosphocholine + H2O <=> 1-Organyl-2-lyso-sn-glycero-3-phosphocholine + Acetate (R04452, EC 3.1.1.47). Catalysed by platelet-activating factor acetylhydrolase IB subunit alpha: Lis-1 (119654399); platelet-activating factor acetylhydrolase IB subunit beta/gamma: Paf-AHalpha (119657619).
- 1-Organyl-2-lyso-sn-glycero-3-phosphocholine => 2-Acetyl-1-alkyl-sn-glycero-3-phosphocholine. Acetyl-CoA + 1-Organyl-2-lyso-sn-glycero-3-phosphocholine <=> CoA + 2-Acetyl-1-alkyl-sn-glycero-3-phosphocholine (R03437, EC 2.3.1.67). Catalysed by lysophosphatidylcholine acyltransferase / lyso-PAF acetyltransferase: LPCAT (119656764).
- 1-Organyl-2-lyso-sn-glycero-3-phosphocholine => 1-Radyl-2-acyl-sn-glycero-3-phosphocholine. Acyl-CoA + 1-Organyl-2-lyso-sn-glycero-3-phosphocholine <=> CoA + 1-Radyl-2-acyl-sn-glycero-3-phosphocholine (R03438, EC 2.3.1.23). Catalysed by lysophosphatidylcholine acyltransferase / lyso-PAF acetyltransferase: LPCAT.
- 1-Radyl-2-acyl-sn-glycero-3-phosphocholine => 1-Organyl-2-lyso-sn-glycero-3-phosphocholine. 1-Radyl-2-acyl-sn-glycero-3-phosphocholine + H2O <=> 1-Organyl-2-lyso-sn-glycero-3-phosphocholine + Carboxylate (R07387, EC 3.1.1.4). Catalysed by secretory phospholipase A2: 119654587, 119654637; calcium-independent phospholipase A2: iPLA2-VIA.
- 2-Acyl-1-alkyl-sn-glycero-3-phosphate => 1-Alkyl-2-acylglycerol. 2-Acyl-1-alkyl-sn-glycero-3-phosphate + H2O <=> 1-Alkyl-2-acylglycerol + Orthophosphate (R04162, EC 3.1.3.4). Catalysed by phospholipid phosphatase: 119660465.
- 1-Alkyl-2-acylglycerol => 1-Alkyl-2-acylglycerophosphoethanolamine. CDP-ethanolamine + 1-Alkyl-2-acylglycerol <=> CMP + 1-Alkyl-2-acylglycerophosphoethanolamine (R06364, EC 2.7.8.1). Catalysed by ethanolaminephosphotransferase: 119652772, bbc, 119658215.
- 1-Alkyl-2-acylglycerophosphoethanolamine => O-1-Alk-1-enyl-2-acyl-sn-glycero-3-phosphoethanolamine. 1-Alkyl-2-acylglycerophosphoethanolamine + 2 Ferrocytochrome b5 + Oxygen + 2 H+ <=> O-1-Alk-1-enyl-2-acyl-sn-glycero-3-phosphoethanolamine + 2 Ferricytochrome b5 + 2 H2O (R04571, EC 1.14.19.77). Catalysed by plasmanylethanolamine desaturase: Kua (119647404).
- Acylglycerone phosphate => O-Alkylglycerone phosphate. Acylglycerone phosphate + Long-chain alcohol <=> O-Alkylglycerone phosphate + Long-chain acid anion (R04311, EC 2.5.1.26). Catalysed by alkyldihydroxyacetonephosphate synthase: Agps (119652268).

This pathway is Ether lipid metabolism - Hermetia illucens (black soldier fly).
KEGG pathway his00565
Class: Metabolism > Lipid metabolism
